Phytohormone action > gibberellin > biosynthesis
Chenopodium quinoa, MapMan bin assignment (PLAZA 5.0)

Identifier: 11.6.1
Parent bin: Phytohormone action > gibberellin
Child terms with annotated genes: Phytohormone action > gibberellin > biosynthesis > ent-copalyl diphosphate synthase (2); Phytohormone action > gibberellin > biosynthesis > ent-kaurene synthase (4); Phytohormone action > gibberellin > biosynthesis > ent-kaurene oxidase (6); Phytohormone action > gibberellin > biosynthesis > ent-kaurenoic acid oxidase (2); Phytohormone action > gibberellin > biosynthesis > gibberellin 20-oxidase (8); Phytohormone action > gibberellin > biosynthesis > gibberellin 3-oxidase (4)

Phytohormone action > gibberellin > biosynthesis > ent-copalyl diphosphate synthase (2):
- AUR62044071
- AUR62040183

Phytohormone action > gibberellin > biosynthesis > ent-kaurene synthase (4):
AUR62010226, AUR62010233, LOC110682252, LOC110723333

Phytohormone action > gibberellin > biosynthesis > ent-kaurene oxidase (6):
- AUR62037993
- LOC110711090 (ent-kaurenoic acid oxidase 1-like)
- LOC110692430 (ent-kaurenoic acid oxidase 1-like)
- AUR62043382
- AUR62023338
- LOC110702164 (ent-kaurenoic acid oxidase 1-like)

Phytohormone action > gibberellin > biosynthesis > ent-kaurenoic acid oxidase (2):
LOC110692482, LOC110727365

Phytohormone action > gibberellin > biosynthesis > gibberellin 20-oxidase (8):
- LOC110685613 (gibberellin 20 oxidase 1-like)
- LOC110729743 (gibberellin 20 oxidase 2-like)
- LOC110736027 (gibberellin 20 oxidase 1-like)
- LOC110701517 (gibberellin 20 oxidase 1-like)
- LOC110685386 (gibberellin 20 oxidase 1-like)
- AUR62004269
- AUR62016064
- LOC110725468 (gibberellin 20 oxidase 1-like)

Phytohormone action > gibberellin > biosynthesis > gibberellin 3-oxidase (4):
- AUR62024851
- AUR62032368
- LOC110698722 (gibberellin 3-beta-dioxygenase 1-like)
- LOC110730727 (gibberellin 3-beta-dioxygenase 1-like)
